A KEGG organism pathway
Organism: Cetobacterium somerae (Prokaryotes > Bacteria > Fusobacteriota > Cetobacterium)
The steps and any description are KEGG's general ones. This genome's genes are matched to them by orthology.

Reactions
* Trinitrotoluene => 4-Hydroxylamino-2,6-dinitrotoluene. Trinitrotoluene + 2 NADPH + 2 H+ <=> 4-Hydroxylamino-2,6-dinitrotoluene + 2 NADP+ + H2O (R08014, EC 1.-.-.-). Catalysed by nitroreductase / dihydropteridine reductase: nfsB (MKD34_05010).
* 2,4-Diamino-6-nitrotoluene <=> 2,4-Diamino-6-hydroxylaminotoluene (R08034, EC 1.2.7.1). Catalysed by pyruvate ferredoxin oxidoreductase alpha subunit: porA (MKD34_00520); pyruvate ferredoxin oxidoreductase beta subunit: MKD34_00525; pyruvate ferredoxin oxidoreductase delta subunit: MKD34_00515; pyruvate ferredoxin oxidoreductase gamma subunit: MKD34_00510; anaerobic carbon-monoxide dehydrogenase iron sulfur subunit: MKD34_09265.
* Trinitrotoluene => 4-Hydroxylamino-2,6-dinitrotoluene. Trinitrotoluene + 2 NADH + 2 H+ <=> 4-Hydroxylamino-2,6-dinitrotoluene + 2 NAD+ + H2O (R08017, EC 1.-.-.-). Catalysed by nitroreductase / dihydropteridine reductase: nfsB.
* Trinitrotoluene => 2-Hydroxylamino-4,6-dinitrotoluene. Trinitrotoluene + 2 NADH + 2 H+ <=> 2-Hydroxylamino-4,6-dinitrotoluene + 2 NAD+ + H2O (R08042, EC 1.-.-.-). Catalysed by nitroreductase / dihydropteridine reductase: nfsB.

Compounds on the reference map, across all species
4-Cresol; (S)-Methylmalonate semialdehyde; 2,4-Dinitrotoluene; 2,4-Diaminotoluene; Trinitrotoluene; 4-Hydroxylamino-2,6-dinitrotoluene; 2-Hydroxylamino-4,6-dinitrotoluene; 4-Amino-2,6-dinitrotoluene; 2-Amino-4,6-dinitrotoluene; 2,4-Diamino-6-nitrotoluene; 2,6-Diamino-4-nitrotoluene; 2-Amino-4-nitrotoluene; 2,4-Diamino-6-hydroxylaminotoluene; 2,4,6-Triaminotoluene; 2,4,6-Trihydroxytoluene; 2,4-Dihydroxylamino-6-nitrotoluene; 4-Amino-2-hydroxylamino-6-nitrotoluene; 4,4',6,6'-Tetranitro-2,2'-azoxytoluene; 2,4',6,6'-Tetranitro-2',4-azoxytoluene; 2,2',6,6'-Tetranitro-4,4'-azoxytoluene; 2-Amino-5-hydroxyl-4-hydroxylamino-6-nitrotoluene; 4-Acetamido-2-amino-6-nitrotoluene; 4-Methyl-5-nitrocatechol; 2-Hydroxy-5-methylquinone; 2,4,5-Trihydroxytoluene; cis,cis-2,4-Dihydroxy-5-methyl-6-oxo-2,4-hexadienoate; 4-Amino-2-nitrotoluene

Name of this pathway: Nitrotoluene degradation - Cetobacterium somerae
KEGG pathway csom00633
Class: Metabolism > Xenobiotics biodegradation and metabolism

Related pathways
* Valine, leucine and isoleucine degradation
